L-arginine biosynthesis in Hypsizygus marmoreus

Class: Amino-acid biosynthesis. Proteins placed by automatic annotation (unreviewed entries).

Sub-pathway: N(2)-acetyl-L-ornithine from L-glutamate
Step 1 of 4: amino-acid N-acetyltransferase (EC 2.3.1.1). Genes: ARG2 (Hypma_015692, A0A369KAJ9)
  L-glutamate + acetyl-CoA = N-acetyl-L-glutamate + CoA + H(+) [RHEA:24292]
Step 1 of 4: amino-acid N-acetyltransferase (EC 2.3.1.1); glutamate N-acetyltransferase (EC 2.3.1.35). Genes: Hypma_002214 (A0A369K7T6)
  L-glutamate + acetyl-CoA = N-acetyl-L-glutamate + CoA + H(+) [RHEA:24292]
  N(2)-acetyl-L-ornithine + L-glutamate = N-acetyl-L-glutamate + L-ornithine [RHEA:15349]
Step 2 of 4: acetylglutamate kinase (EC 2.7.2.8). Genes: ARG5:6 (Hypma_013924, A0A369K927)
  N-acetyl-L-glutamate + ATP = N-acetyl-L-glutamyl 5-phosphate + ADP [RHEA:14629]

Not placed at a step:
Other members. Genes: ARG1 (Hypma_003662, A0A369J8L8), ARG8 (Hypma_009606, A0A369JRU0)
